gluconeogenesis I in Pleurocladia lacustris
Subsystem of phaeogem Pleurocladia lacustris, a genome-scale metabolic model of Pleurocladia lacustris. It holds 12 reactions and 65 genes.

1. (S)-Malate:NADP+ oxidoreductase(oxaloacetate-decarboxylating)
   (S)-malate + NAD+ => NADH + pyruvate + CO2  (cytosol)
   Genes: (P_lacustris_contig84_14941_1) or (P_lacustris_contig348_9236_1) or (P_lacustris_contig569_12140_1) or (P_lacustris_contig255_7675_1)

2. 2-Phospho-D-glycerate hydro-lyase
   2-phospho-D-glycerate <=> phosphoenolpyruvate + H2O  (cytosol)
   Genes: (P_lacustris_contig991_16208_1) or (P_lacustris_contig229_6821_1) or (P_lacustris_contig1355_2513_1)

3. ATP:oxaloacetate carboxy-lyase (transphosphorylating)
   oxaloacetate + ATP <=> CO2 + phosphoenolpyruvate + ADP  (cytosol)
   Genes: P_lacustris_contig97_16026_1

4. 2-Phospho-D-glycerate 2,3-phosphomutase
   2-phospho-D-glycerate <=> 3-phospho-D-glycerate  (cytosol)
   Genes: (P_lacustris_contig472_10974_1) or (P_lacustris_contig272_8088_1) or (P_lacustris_contig321_8885_1) or (P_lacustris_contig470_10953_1) or (P_lacustris_contig672_13335_1) or (P_lacustris_contig213_6268_1) or (P_lacustris_contig23_6862_1) or (P_lacustris_contig2376_7121_1) or (P_lacustris_contig827_14814_1)

5. ATP:3-phospho-D-glycerate 1-phosphotransferase
   3-phospho-D-glycerate + ATP <=> 3-phospho-D-glyceroyl phosphate + ADP  (cytosol)
   Genes: (P_lacustris_contig1932_5417_1) or (P_lacustris_contig1553_3658_1) or (P_lacustris_contig550_11933_1) or (P_lacustris_contig469_10919_1) or (P_lacustris_contig430_10430_1) or (P_lacustris_contig307_8621_1) or (P_lacustris_contig52_11597_1) or (P_lacustris_contig307_8621_1 and P_lacustris_contig550_11933_1) or (P_lacustris_contig1020_287_1 and P_lacustris_contig1932_5417_1 and P_lacustris_contig648_13051_1) or (P_lacustris_contig1020_287_1) or (P_lacustris_contig76_14199_1) or (P_lacustris_contig648_13051_1)

6. D-Glyceraldehyde-3-phosphate:NAD+ oxidoreductase(phosphorylating)
   D-glyceraldehyde 3-phosphate + phosphate + NAD+ <=> H+ + 3-phospho-D-glyceroyl phosphate + NADH  (cytosol)
   Genes: (P_lacustris_contig370_9589_1) or (P_lacustris_contig1279_2009_1) or (P_lacustris_contig224_6643_1) or (P_lacustris_contig1031_361_1) or (P_lacustris_contig572_12183_1) or (P_lacustris_contig370_9589_1 and P_lacustris_contig2217_6588_1) or (P_lacustris_contig370_9588_1) or (P_lacustris_contig2217_6588_1) or (P_lacustris_contig1031_362_1)

7. 1,6-Diphosphofructose aldolase
   β-D-fructofuranose 1,6-bisphosphate <=> D-glyceraldehyde 3-phosphate + glycerone phosphate  (cytosol)
   Genes: (P_lacustris_contig1196_1465_1 and P_lacustris_contig14_2769_1) or (P_lacustris_contig54_11829_1) or (P_lacustris_contig53_11706_1) or (P_lacustris_contig524_11636_1) or (P_lacustris_contig287_8314_1) or (P_lacustris_contig28_8202_1) or (P_lacustris_contig350_9304_1) or (P_lacustris_contig698_13565_1) or (P_lacustris_contig524_11637_1) or (P_lacustris_contig14_2769_1) or (P_lacustris_contig524_11636_1 and P_lacustris_contig524_11637_1) or (P_lacustris_contig1196_1465_1)

8. D-Glyceraldehyde-3-phosphate ketol-isomerase
   D-glyceraldehyde 3-phosphate <=> glycerone phosphate  (cytosol)
   Genes: (P_lacustris_contig216_6355_1) or (P_lacustris_contig2_5689_1) or (P_lacustris_contig370_9589_1) or (P_lacustris_contig572_12183_1) or (P_lacustris_contig1020_287_1 and P_lacustris_contig1932_5417_1 and P_lacustris_contig648_13051_1) or (P_lacustris_contig307_8621_1 and P_lacustris_contig550_11933_1)

9. D-fructose 1,6-diphosphatase
   β-D-fructofuranose 1,6-bisphosphate + H2O => β-D-fructofuranose 6-phosphate + phosphate  (cytosol)
   Genes: (P_lacustris_contig821_14771_1) or (P_lacustris_contig1363_2575_1) or (P_lacustris_contig1403_2833_1) or (P_lacustris_contig687_13464_1) or (P_lacustris_contig1232_1719_1) or (P_lacustris_contig519_11570_1) or (P_lacustris_contig715_13772_1) or (P_lacustris_contig1496_3338_1) or (P_lacustris_contig519_11570_1 and P_lacustris_contig1496_3338_1 and P_lacustris_contig1232_1719_1 and P_lacustris_contig1403_2833_1)

10. beta-D-Glucose 6-phosphate ketol-isomerase
   α-D-glucose 6-phosphate <=> β-D-fructofuranose 6-phosphate  (cytosol)
   Genes: (P_lacustris_contig122_1643_1) or (P_lacustris_contig143_2991_1) or (P_lacustris_contig1510_3441_1)

11. (S)-malate:NAD+ oxidoreductase
   (S)-malate + NAD+ <=> oxaloacetate + NADH + H+  (cytosol)
   Genes: (P_lacustris_contig517_11554_1) or (P_lacustris_contig24_7204_1) or (P_lacustris_contig284_8271_1) or (P_lacustris_contig32_8839_1) or (P_lacustris_contig549_11916_1) or (P_lacustris_contig549_11916_1 and P_lacustris_contig32_8839_1) or (P_lacustris_contig32_8840_1)

12. (S)-Malate:NADP+ oxidoreductase(oxaloacetate-decarboxylating)
   (S)-malate + NADP+ => pyruvate + CO2 + NADPH  (cytosol)
   Genes: (P_lacustris_contig84_14941_1) or (P_lacustris_contig348_9236_1) or (P_lacustris_contig138_2677_1) or (P_lacustris_contig569_12140_1) or (P_lacustris_contig255_7675_1)

Genes: P_lacustris_contig84_14941_1, P_lacustris_contig348_9236_1, P_lacustris_contig569_12140_1, P_lacustris_contig255_7675_1, P_lacustris_contig991_16208_1, P_lacustris_contig229_6821_1, P_lacustris_contig1355_2513_1, P_lacustris_contig472_10974_1, P_lacustris_contig272_8088_1, P_lacustris_contig321_8885_1, P_lacustris_contig470_10953_1, P_lacustris_contig672_13335_1, P_lacustris_contig213_6268_1, P_lacustris_contig23_6862_1, P_lacustris_contig2376_7121_1, P_lacustris_contig827_14814_1, P_lacustris_contig1196_1465_1, P_lacustris_contig14_2769_1, P_lacustris_contig54_11829_1, P_lacustris_contig53_11706_1, P_lacustris_contig524_11636_1, P_lacustris_contig287_8314_1, P_lacustris_contig28_8202_1, P_lacustris_contig350_9304_1, P_lacustris_contig698_13565_1, P_lacustris_contig524_11637_1, P_lacustris_contig821_14771_1, P_lacustris_contig1363_2575_1, P_lacustris_contig1403_2833_1, P_lacustris_contig687_13464_1, P_lacustris_contig1232_1719_1, P_lacustris_contig519_11570_1, P_lacustris_contig715_13772_1, P_lacustris_contig1496_3338_1, P_lacustris_contig370_9589_1, P_lacustris_contig1279_2009_1, P_lacustris_contig224_6643_1, P_lacustris_contig1031_361_1, P_lacustris_contig572_12183_1, P_lacustris_contig2217_6588_1, P_lacustris_contig370_9588_1, P_lacustris_contig1031_362_1, P_lacustris_contig517_11554_1, P_lacustris_contig24_7204_1, P_lacustris_contig284_8271_1, P_lacustris_contig32_8839_1, P_lacustris_contig549_11916_1, P_lacustris_contig32_8840_1, P_lacustris_contig138_2677_1, P_lacustris_contig97_16026_1, P_lacustris_contig122_1643_1, P_lacustris_contig143_2991_1, P_lacustris_contig1510_3441_1, P_lacustris_contig1932_5417_1, P_lacustris_contig1553_3658_1, P_lacustris_contig550_11933_1, P_lacustris_contig469_10919_1, P_lacustris_contig430_10430_1, P_lacustris_contig307_8621_1, P_lacustris_contig52_11597_1, P_lacustris_contig1020_287_1, P_lacustris_contig648_13051_1, P_lacustris_contig76_14199_1, P_lacustris_contig216_6355_1, P_lacustris_contig2_5689_1